Organism: Helianthus annuus
Source: MapMan bin assignment (PLAZA 5.0)

Component ALY (3):
HanXRQChr04g0117041, HanXRQChr11g0339601, HanXRQChr12g0382241

Component LIN52-like (3):
HanXRQChr12g0367561, HanXRQChr12g0374421, HanXRQChr13g0409731

Component TCX5/6 (2):
HanXRQChr05g0143121, HanXRQChr06g0179211

E2F-DP dimer (7):
HanXRQChr04g0106741 HanXRQChr02g0053781 HanXRQChr13g0401001 HanXRQChr11g0322981 HanXRQChr13g0398231 HanXRQChr14g0433131 HanXRQChr02g0051671

MapMan bin: Cell cycle organisation > cell cycle control > regulation > MuvB/DREAM regulatory complexes
Identifier: 13.1.2.1
Parent bin: Cell cycle organisation > cell cycle control > regulation
Child terms with annotated genes: Cell cycle organisation > cell cycle control > regulation > MuvB/DREAM regulatory complexes > component ALY (3); Cell cycle organisation > cell cycle control > regulation > MuvB/DREAM regulatory complexes > component LIN52-like (3); Cell cycle organisation > cell cycle control > regulation > MuvB/DREAM regulatory complexes > component TCX5/6 (2); Cell cycle organisation > cell cycle control > regulation > MuvB/DREAM regulatory complexes > E2F-DP dimer (7)
